# Monobactam biosynthesis - Gloeobacter morelensis
KEGG pathway gml00261
Organism: Gloeobacter morelensis (Prokaryotes > Bacteria > Cyanobacteriota > Gloeobacter)
Derived from the reference map by orthology, which does not show that the pathway is active here.
Class: Metabolism > Biosynthesis of other secondary metabolites

Reactions
* L-4-Hydroxyphenylglycine + L-Arginine + L-Serine => Nocardicin G. 5 ATP + 3 L-4-Hydroxyphenylglycine + L-Arginine + L-Serine + H2O <=> 5 AMP + 5 Diphosphate + Nocardicin G + L-4-Hydroxyphenylglycyl-L-arginine (R10880). Catalysed by MbtH protein: ISF26_08095.
* L-Aspartate => 4-Phospho-L-aspartate. ATP + L-Aspartate <=> ADP + 4-Phospho-L-aspartate (R00480, EC 2.7.2.4). Catalysed by aspartate kinase: ISF26_08415.
* Sulfate => Adenylyl sulfate. ATP + Sulfate <=> Diphosphate + Adenylyl sulfate (R00529, EC 2.7.7.4). Catalysed by sulfate adenylyltransferase: sat (ISF26_10770).
* Pyruvate + L-Aspartate 4-semialdehyde => (2S,4S)-4-Hydroxy-2,3,4,5-tetrahydrodipicolinate. L-Aspartate 4-semialdehyde + Pyruvate <=> (2S,4S)-4-Hydroxy-2,3,4,5-tetrahydrodipicolinate + H2O (R10147, EC 4.3.3.7). Catalysed by 4-hydroxy-tetrahydrodipicolinate synthase: dapA (ISF26_11600).
* (2S,4S)-4-Hydroxy-2,3,4,5-tetrahydrodipicolinate => 2,3,4,5-Tetrahydrodipicolinate. 2,3,4,5-Tetrahydrodipicolinate + NAD+ + H2O <=> (2S,4S)-4-Hydroxy-2,3,4,5-tetrahydrodipicolinate + NADH + H+ (R04198, EC 1.17.1.8). Catalysed by 4-hydroxy-tetrahydrodipicolinate reductase: ISF26_07830.
* (2S,4S)-4-Hydroxy-2,3,4,5-tetrahydrodipicolinate => 2,3,4,5-Tetrahydrodipicolinate. 2,3,4,5-Tetrahydrodipicolinate + NADP+ + H2O <=> (2S,4S)-4-Hydroxy-2,3,4,5-tetrahydrodipicolinate + NADPH + H+ (R04199, EC 1.17.1.8). Catalysed by 4-hydroxy-tetrahydrodipicolinate reductase: ISF26_07830.

Other genes on the map
* ISF26_11595: aspartate-semialdehyde dehydrogenase [K00133; EC 1.2.1.11]
